Organism: Secundilactobacillus folii. Proteins placed by automatic annotation (unreviewed entries).

Member: molybdopterin molybdotransferase (EC 2.10.1.1). Genes: GM612_05795 (A0A7X2XV36)
  adenylyl-molybdopterin + molybdate = Mo-molybdopterin + AMP + H(+) [RHEA:35047]
Member: GTP 3',8-cyclase (EC 4.1.99.22). Genes: moaA (GM612_04005, A0A7X2XVI5)
  GTP + AH2 + S-adenosyl-L-methionine = (8S)-3',8-cyclo-7,8-dihydroguanosine 5'-triphosphate + 5'-deoxyadenosine + L-methionine + A + H(+) [RHEA:49576]
Member: cyclic pyranopterin monophosphate synthase (EC 4.6.1.17). Genes: moaC (GM612_05790, A0A7X2XUZ2)
  (8S)-3',8-cyclo-7,8-dihydroguanosine 5'-triphosphate = cyclic pyranopterin phosphate + diphosphate [RHEA:49580]
Other members. Genes: GM612_05800 (A0A7X2XW45)

Pathway: molybdopterin biosynthesis (cofactor biosynthesis) in Secundilactobacillus folii.
